Organism: Digitaria exilis
Source: MapMan bin assignment (PLAZA 5.0)

Genes assigned to this bin (3):
- Dexi1A01G0023750
- Dexi1A01G0023760
- Dexi1B01G0022800

MapMan bin: Amino acid metabolism > biosynthesis > glutamate family > glutamate-derived amino acids > ornithine > N2-acetylornithine deacetylase
Identifier: 4.1.1.1.1.6
Parent bin: Amino acid metabolism > biosynthesis > glutamate family > glutamate-derived amino acids > ornithine
